A KEGG organism pathway
Organism: Flammeovirgaceae bacterium (Prokaryotes > Bacteria > Bacteroidota > unclassified Flammeovirgaceae)
Genes are placed on KEGG's reference pathway by orthology. The organism may not use every step.

Genes
* D770_09565: DNA-directed RNA polymerase subunit alpha [K03040; EC 2.7.7.6]
* D770_09735: DNA-directed RNA polymerase subunit beta [K03043; EC 2.7.7.6]
* D770_09730: DNA-directed RNA polymerase subunit beta' [K03046; EC 2.7.7.6]

The pathway described above: RNA polymerase - Flammeovirgaceae bacterium
KEGG pathway fbt03020
Class: Genetic Information Processing > Transcription
